# Pyruvate metabolism - Neisseria zalophi
KEGG pathway nzl00620
Organism: Neisseria zalophi (Prokaryotes > Bacteria > Betaproteobacteria > Neisseria)
The steps and any description are KEGG's general ones. This genome's genes are matched to them by orthology.
Only part of this genome's gene assignments is listed here.
Class: Metabolism > Carbohydrate metabolism

Pyruvate oxidation, pyruvate => acetyl-CoA (module M00307, complete in this genome):
1) Pyruvate + Thiamin diphosphate => 2-(alpha-Hydroxyethyl)thiamine diphosphate. Pyruvate + Thiamin diphosphate <=> 2-(alpha-Hydroxyethyl)thiamine diphosphate + CO2 (R00014, EC 1.2.4.1). Catalysed by pyruvate dehydrogenase E1 component: aceE (D0T92_06865).
2) 2-(alpha-Hydroxyethyl)thiamine diphosphate + Enzyme N6-(lipoyl)lysine <=> [Dihydrolipoyllysine-residue acetyltransferase] S-acetyldihydrolipoyllysine + Thiamin diphosphate (R03270, EC 1.2.4.1). Catalysed by pyruvate dehydrogenase E1 component: aceE.
3) [Dihydrolipoyllysine-residue acetyltransferase] S-acetyldihydrolipoyllysine <=> Acetyl-CoA + Enzyme N6-(dihydrolipoyl)lysine. Acetyl-CoA + Enzyme N6-(dihydrolipoyl)lysine <=> CoA + [Dihydrolipoyllysine-residue acetyltransferase] S-acetyldihydrolipoyllysine (R02569, EC 2.3.1.12). Catalysed by pyruvate dehydrogenase E2 component (dihydrolipoyllysine-residue acetyltransferase): aceF (D0T92_06855).
  Alternative to steps 1-3: Pyruvate => Acetyl-CoA. Pyruvate + CoA + NAD+ <=> Acetyl-CoA + CO2 + NADH + H+ (R00209, EC 1.2.1.104). Catalysed by pyruvate dehydrogenase E1 component: aceE; dihydrolipoyl dehydrogenase: lpdA (D0T92_03820), lpdA (D0T92_06850), D0T92_10285; pyruvate dehydrogenase E2 component (dihydrolipoyllysine-residue acetyltransferase): aceF.
4) Enzyme N6-(dihydrolipoyl)lysine <=> Enzyme N6-(lipoyl)lysine. Enzyme N6-(dihydrolipoyl)lysine + NAD+ <=> Enzyme N6-(lipoyl)lysine + NADH + H+ (R07618, EC 1.8.1.4). Catalysed by dihydrolipoyl dehydrogenase: lpdA, D0T92_10285.

Phosphate acetyltransferase-acetate kinase pathway, acetyl-CoA => acetate (module M00579, complete in this genome):
1) Acetyl-CoA <=> Acetyl phosphate. Acetyl-CoA + Orthophosphate <=> CoA + Acetyl phosphate (R00230, EC 2.3.1.8). Catalysed by phosphate acetyltransferase: D0T92_03680.
2) Acetyl phosphate <=> Acetate. ATP + Acetate <=> ADP + Acetyl phosphate (R00315, EC 2.7.2.1). Catalysed by acetate kinase: D0T92_08895.

CAM (Crassulacean acid metabolism), dark (module M00168, complete in this genome):
1) Phosphoenolpyruvate + CO2 => Oxaloacetate. Orthophosphate + Oxaloacetate <=> H2O + Phosphoenolpyruvate + CO2 (R00345, EC 4.1.1.31). Catalysed by phosphoenolpyruvate carboxylase: D0T92_11015.
2) Oxaloacetate <=> (S)-Malate. (S)-Malate + NAD+ <=> Oxaloacetate + NADH + H+ (R00342, EC 1.1.1.37). Catalysed by malate dehydrogenase: D0T92_03870.

Further reactions:
  (S)-Malate <=> Pyruvate + CO2. (S)-Malate + NADP+ <=> Pyruvate + CO2 + NADPH + H+ (R00216, EC 1.1.1.40). Catalysed by malate dehydrogenase (oxaloacetate-decarboxylating)(NADP+): D0T92_05575.
  Pyruvate <=> Phosphoenolpyruvate. ATP + Pyruvate + H2O <=> AMP + Phosphoenolpyruvate + Orthophosphate (R00199, EC 2.7.9.2). Catalysed by pyruvate, water dikinase: D0T92_05590.
  Phosphoenolpyruvate => Pyruvate. ATP + Pyruvate <=> ADP + Phosphoenolpyruvate (R00200, EC 2.7.1.40). Catalysed by pyruvate kinase: pyk (D0T92_00585).
  Pyruvate => Acetyl phosphate. Pyruvate + Orthophosphate + Oxygen <=> Acetyl phosphate + Hydrogen peroxide + CO2 (R00207, EC 1.2.3.3). Catalysed by pyruvate oxidase: spxB (D0T92_04955).
  Acetyl-CoA => Acetoacetyl-CoA. 2 Acetyl-CoA <=> CoA + Acetoacetyl-CoA (R00238, EC 2.3.1.9). Catalysed by acetyl-CoA C-acetyltransferase: D0T92_08735.
  Acetyl-CoA => (S)-Malate. (S)-Malate + CoA <=> Acetyl-CoA + H2O + Glyoxylate (R00472, EC 2.3.3.9). Catalysed by malate synthase: D0T92_05860.
  Acetate <=> Acetyl-CoA. Succinyl-CoA + Acetate <=> Acetyl-CoA + Succinate (R10343, EC 2.8.3.18). Catalysed by succinyl-CoA:acetate CoA-transferase: D0T92_08385.
  Acetyl-CoA => Malonyl-CoA. ATP + Acetyl-CoA + HCO3- <=> ADP + Orthophosphate + Malonyl-CoA (R00742, EC 6.4.1.2). Catalysed by acetyl-CoA carboxylase, biotin carboxylase subunit: accC (D0T92_02705); acetyl-CoA carboxylase carboxyl transferase subunit alpha: D0T92_07880; acetyl-CoA carboxylase carboxyl transferase subunit beta: D0T92_07930; acetyl-CoA carboxylase biotin carboxyl carrier protein: D0T92_02700.
  Acetyl-CoA => alpha-Isopropylmalate. alpha-Isopropylmalate + CoA <=> Acetyl-CoA + 3-Methyl-2-oxobutanoic acid + H2O (R01213, EC 2.3.3.13). Catalysed by 2-isopropylmalate synthase: D0T92_05130.
  Pyruvate <=> (R)-Lactate. (R)-Lactate + Quinone <=> Pyruvate + Hydroquinone (R11591, EC 1.1.5.12). Catalysed by D-lactate dehydrogenase (quinone): D0T92_07540.
  (R)-Lactate <=> Pyruvate. (R)-Lactate + NAD+ <=> Pyruvate + NADH + H+ (R00704, EC 1.1.1.28). Catalysed by D-lactate dehydrogenase (quinone): D0T92_07540; D-lactate dehydrogenase: D0T92_09175.
  Phosphoenolpyruvate => Pyruvate. Nucleoside triphosphate + Pyruvate <=> NDP + Phosphoenolpyruvate (R02320, EC 2.7.1.40). Catalysed by pyruvate kinase: pyk.
  (S)-Malate <=> Fumarate. (S)-Malate <=> Fumarate + H2O (R01082, EC 4.2.1.2). Catalysed by fumarate hydratase, class II: fumC (D0T92_02850).
  Acetaldehyde <=> Acetate. Acetaldehyde + NAD+ + H2O <=> Acetate + NADH + H+ (R00710, EC 1.2.1.3). Catalysed by aldehyde dehydrogenase (NAD+): D0T92_10180.
  Ethanol <=> Acetaldehyde. Ethanol + NAD+ <=> Acetaldehyde + NADH + H+ (R00754, EC 1.1.1.1). Catalysed by alcohol dehydrogenase: D0T92_08655.
  (R)-S-Lactoylglutathione => (R)-Lactate. (R)-S-Lactoylglutathione + H2O <=> Glutathione + (R)-Lactate (R01736, EC 3.1.2.6). Catalysed by hydroxyacylglutathione hydrolase: D0T92_02475, gloB (D0T92_05945).
  (R)-S-Lactoylglutathione <=> Methylglyoxal. (R)-S-Lactoylglutathione <=> Glutathione + Methylglyoxal (R02530, EC 4.4.1.5). Catalysed by lactoylglutathione lyase: gloA (D0T92_08130).
  Ethanol => Acetaldehyde. Ethanol + Ubiquinone <=> Acetaldehyde + Ubiquinol (R09479, EC 1.1.5.5). Catalysed by alcohol dehydrogenase (quinone), cytochrome c subunit: D0T92_01505.

Other genes on the map:
  D0T92_09895: alpha-hydroxy-acid oxidizing protein [K29125; EC 1.1.5.15]

Modules complete in this genome:
  Phosphate acetyltransferase-acetate kinase pathway, acetyl-CoA => acetate (M00579)
  CAM (Crassulacean acid metabolism), dark (M00168)
  Pyruvate oxidation, pyruvate => acetyl-CoA (M00307)
